Organism: Physcomitrium patens
Source: MapMan bin assignment (PLAZA 5.0)

Component (2):
LOC112289617, LOC112294042

MapMan bin: RNA biosynthesis > transcriptional regulation > transcriptional repression > PPD-KIX repressor complex
Identifier: 15.5.51.7
Parent bin: RNA biosynthesis > transcriptional regulation > transcriptional repression
Child terms with annotated genes: RNA biosynthesis > transcriptional regulation > transcriptional repression > PPD-KIX repressor complex > component KIX (2)
